Asparagine biosynthesis in Lachnoclostridium phytofermentans ISDg

Genome GCF_000018685.1 (Clostridia); 2 of 2 orthologous groups present.

- AsnA, Asparagine synthetase A (COG2502; EC 6.3.1.1): CPHY_RS17895 (WP_012201450.1, 337 aa)
- AsnB, Asparagine synthetase B (glutamine-hydrolyzing) (COG0367; EC 6.3.5.4): CPHY_RS15195 (WP_012200944.1, 617 aa)
